Pathway: Sphingolipid metabolism - Pasteurella multocida ATCC 43137
KEGG pathway pmul00600
Organism: Pasteurella multocida ATCC 43137 (Prokaryotes > Bacteria > other Gammaproteobacteria > Pasteurella)
Derived from the reference map by orthology, which does not show that the pathway is active here.
Class: Metabolism > Lipid metabolism

## Reactions
- GM4 => Galactosylceramide. Galactosylceramide + N-Acetylneuraminate <=> GM4 + H2O (R04018, EC 3.2.1.18). Catalysed by sialidase-1: DR93_969, DR93_1493.
- GM3 => Lactosylceramide. Lactosylceramide + N-Acetylneuraminate <=> GM3 + H2O (R03491, EC 3.2.1.18). Catalysed by sialidase-1: DR93_969, DR93_1493.
